Drug metabolism - other enzymes in unclassified Alistipes (metagenomic species pangenome msp_0951)
Subsystem of Gut microbiome atlas model msp_0951, a genome-scale metabolic model of unclassified Alistipes (metagenomic species pangenome msp_0951). It holds 10 reactions.
The model file names no subsystems; reactions are grouped by the subsystem or pathway that their identifiers have in BiGG, VMH, KEGG or MetaCyc, so a group may be only a fragment of its pathway.

reaction | equation | compartment | EC | gene rule | PMID
rxn11749: 5'-deoxy-5-fluorocytidine aminohydrolase | NH3 + Doxifluridine => H2O + H+ + 5'-Deoxy-5-fluorocytidine | cytosol | 3.5.4.5 | - | -
rxn11757: 5-fluorouridine:phosphate alpha-D-ribosyltransferase | Ribose 1-phosphate + 5-FU <=> Phosphate + H+ + 5-Fluorouridine | cytosol | 2.4.2.3 | - | -
rxn11760: ATP:5-fluorouridine 5'-phosphotransferase | ATP + 5-Fluorouridine <=> ADP + 5-Fluorouridine monophosphate | cytosol | 2.7.1.48 | - | -
rxn11759: 5-fluorouridine monophosphate:diphosphate | PRPP + 5-FU => PPi + 5-Fluorouridine monophosphate | cytosol | 2.4.2.10 | - | -
rxn11765: 6-thioinosine 5'-monophosphate:diphosphate | PRPP + Mercaptopurine <=> PPi + 6-Thioinosine 5'-monophosphate | cytosol | 2.4.2.8 | - | -
rxn11768: 6-thioinosine 5'-monophosphate:NAD+ oxidoreductase | H2O + NAD + 6-Thioinosine 5'-monophosphate <=> NADH + H+ + 6-Thioxanthine 5'-monophosphate | cytosol | 1.1.1.205 | - | -
rxn11766: 6-methylthiopurine 5'-monophosphate ribonucleotide:diphosphate | PRPP + 6-Methylmercaptopurine => PPi + 6-Methylthioinosine-5'-monophosphate | cytosol | 2.4.2.8 | - | -
rxn11773: 6-thioguanosine monophosphate:diphosphate | PRPP + Thioguanine <=> PPi + 6-Thioguanosine monophosphate | cytosol | 2.4.2.8 | - | -
rxn11772: 6-thioxanthine 5'-monophosphate:L-glutamine amido-ligase | PPi + AMP + L-Glutamate + H+ + 6-Thioguanosine monophosphate => H2O + ATP + L-Glutamine + 6-Thioxanthine 5'-monophosphate | cytosol | 6.3.5.2 | - | -
rxn11788: SN38 glucuronide glucuronosohydrolase | H2O + SN-38G => Glucuronate + SN-38 | cytosol | 3.2.1.31 | - | -